Organism: Chlamydomonas reinhardtii
Source: MapMan bin assignment (MapMan 3, JGI v5.5)

Electron carrier (2):
- CHLRE_03g183850v5 (uncharacterized protein)
- CHLRE_07g334800v5 (uncharacterized protein)

MapMan bin: misc > other Ferredoxins and Rieske domain;redox > misc;PS > lightreaction
Parent bin: misc > other Ferredoxins and Rieske domain;redox > misc;PS
Child terms with annotated genes: misc > other Ferredoxins and Rieske domain;redox > misc;PS > lightreaction > other electron carrier (ox/red) (2)
